Organism: Homo sapiens

Predicted complexes listed under this subunit:
1. CYB5B, HSD17B13, [this subunit] [hu.MAP3]

Subunit: XPO7